Organism: Erysiphe necator. Proteins placed by automatic annotation (unreviewed entries).

Other members. Genes: EV44_g5206 (A0A0B1NYN5), EV44_g5116 (A0A0B1P2M2), EV44_g1091 (A0A0B1P5I5)

Pathway: protein sumoylation (protein modification) in Erysiphe necator.
